AA39G00095 targets
Aethionema arabicum, PlantRegMap

Method: promoter scan with the factor's binding motif, no further support

Genes with the motif in their promoter (372):
AA245G00002 AA114G00010 AA44G00234 AA69G00011 AA9G00145 AA8G00073 AA131G00023 AA53G00362 AA2093G00001 AA31G00795 AA61G00262 AA87G00026 AA883G00001 AA39G00565 AA6G00263 AA32G00112 AA4G00113 AA100G00007 AA386G00002 AA459G00002 AA44G00196 AA29G00237 AA96G00131 AA57G00357 AA10G00215
AA30G00064 AA3G00248 AA1147G00002 AA3G00081 AA61G00436 AA102G00161 AA39G00252 AA26G00121 AA347G00004 AA96G00132 AA15G00309 AA57G00521 AA53G00288 AA12G00138 AA32G00558 AA87G00332 AA53G00054 AA3G00113 AA39G00759 AA62G00006 AA16G00075 AA62G00005 AA55G00020 AA12G00071 AA37G00014
AA8G00332 AA10G00111 AA90G00064 AA44G00405 AA44G00712 AA53G00465 AA65G00118 AA55G00071 AA33G00309 AA39G00323 AA85G00003 AA21G00144 AA29G00216 AA37G00015 AA134G00046 AA60G00123 AA3G00148 AA39G00772 AA57G00520 AA65G00153 AA118G00004 AA23G00105 AA40G00651 AA82G00014 AA27G00057
AA13G00128 AA61G00343 AA64G00018 AA96G00020 AA40G00504 AA81G00062 AA39G00776 AA45G00019 AA53G01336 AA1614G00001 AA56G00091 AA25G00050 AA10G00299 AA54G00298 AA51G00026 AA54G00291 AA33G00033 AA38G00023 AA93G00104 AA8G00296 AA54G00172 AA6G00233 AA43G00123 AA1225G00001 AA9G00091
AA70G00012 AA26G00149 AA87G00283 AA53G01263 AA57G00200 AA399G00003 AA13G00029 AA499G00001 AA18G00137 AA21G00561 AA26G00410 AA26G00045 AA53G01138 AA135G00001 AA53G01335 AA127G00020 AA57G00321 AA65G00288 AA30G00268 AA53G00041 AA40G00201 AA29G00234 AA15G00018 AA19G00115 AA39G00403
AA84G00016 AA53G00863 AA18G00226 AA8G00366 AA61G00356 AA40G00576 AA33G00117 AA44G00456 AA95G00005 AA29G00229 AA22G00010 AA65G00104 AA5G00220 AA6G00075 AA33G00285 AA69G00027 AA54G00076 AA228G00003 AA102G00108 AA4G00056 AA54G00290 AA67G00022 AA92G00003 AA119G00005 AA8G00287
AA90G00008 AA32G00854 AA98G00021 AA104G00016 AA40G00634 AA39G00516 AA19G00459 AA87G00241 AA31G00444 AA30G00339 AA57G00028 AA87G00345 AA53G00531 AA31G00861 AA39G00477 AA37G00023 AA10G00457 AA53G00920 AA11G00049 AA21G00089 AA751G00001 AA39G00749 AA99G00017 AA44G00072 AA10G00479
AA40G00501 AA16G00006 AA26G00007 AA65G00048 AA39G00017 AA9G00176 AA31G00700 AA26G00511 AA33G00036 AA61G00592 AA53G01288 AA13G00129 AA26G00551 AA13G00141 AA60G00011 AA73G00007 AA30G00263 AA87G00114 AA38G00091 AA168G00023 AA169G00003 AA46G00033 AA32G00543 AA55G00017 AA31G00400
AA128G00003 AA56G00075 AA96G00171 AA48G00026 AA93G00148 AA40G00619 AA54G00289 AA102G00187 AA57G00289 AA35G00031 AA32G00432 AA53G00542 AA39G00415 AA30G00070 AA19G00350 AA8G00036 AA96G00108 AA37G00043 AA40G00656 AA32G00102 AA87G00255 AA31G00123 AA52G00007 AA31G00276 AA97G00004
AA118G00057 AA2143G00001 AA21G00466 AA81G00047 AA4G00220 AA18G00199 AA3G00200 AA167G00005 AA44G00498 AA32G00582 AA40G00357 AA4G00283 AA46G00109 AA85G00014 AA843G00002 AA9G00186 AA109G00018 AA39G00559 AA57G00218 AA3G00044 AA93G00049 AA97G00012 AA10G00407 AA31G00886 AA26G00643
AA54G00134 AA87G00348 AA260G00004 AA69G00052 AA18G00144 AA61G00442 AA24G00019 AA30G00124 AA10G00114 AA57G00292 AA10G00037 AA53G01047 AA3G00193 AA55G00066 AA57G00027 AA102G00206 AA7G00044 AA31G00306 AA30G00236 AA35G00024 AA12G00070 AA132G00006 AA60G00196 AA54G00045 AA21G00017
AA5G00092 AA800G00001 AA38G00090 AA111G00011 AA6G00072 AA21G00085 AA29G00189 AA31G00604 AA7G00037 AA32G01062 AA52G00056 AA68G00020 AA15G00115 AA44G00584 AA51G00001 AA10G00300 AA1G00075 AA53G00364 AA21G00496 AA123G00156 AA19G00412 AA61G00408 AA71G00022 AA10G00355 AA9G00162
AA56G00076 AA57G00178 AA54G00288 AA7G00050 AA33G00274 AA4G00115 AA33G00141 AA93G00258 AA9G00064 AA29G00087 AA32G00544 AA10G00027 AA12G00107 AA65G00217 AA10G00478 AA49G00027 AA31G00592 AA39G00474 AA8G00318 AA24G00054 AA27G00182 AA205G00007 AA32G00831 AA57G00207 AA11G00026
AA19G00022 AA386G00001 AA53G00053 AA168G00035 AA31G00160 AA87G00400 AA39G00169 AA31G00336 AA16G00011 AA1G00174 AA5G00015 AA65G00060 AA53G01405 AA1139G00001 AA40G00344 AA6G00347 AA2G00232 AA40G00343 AA44G00710 AA44G00707 AA44G00409 AA6G00281 AA53G00546 AA7G00072 AA39G00508
AA87G00205 AA40G00144 AA40G00426 AA31G00676 AA8G00304 AA10G00214 AA39G00709 AA102G00222 AA21G00221 AA19G00486 AA2G00197 AA102G00027 AA53G00262 AA15G00292 AA108G00010 AA11G00111 AA166G00004 AA53G00287 AA102G00217 AA16G00007 AA10G00288 AA124G00021
